Pathway: Chloroalkane and chloroalkene degradation - Lactococcus protaetiae
KEGG pathway lack00625
Organism: Lactococcus protaetiae (Prokaryotes > Bacteria > Bacilli > Lactococcus)
Genes are placed on KEGG's reference pathway by orthology. The organism may not use every step.
Class: Metabolism > Xenobiotics biodegradation and metabolism

Reactions
trans-3-Chloro-2-propene-1-ol => trans-3-Chloroallyl aldehyde. trans-3-Chloro-2-propene-1-ol + NAD+ <=> trans-3-Chloroallyl aldehyde + NADH + H+ (R05233, EC 1.1.1.1). Catalysed by acetaldehyde dehydrogenase / alcohol dehydrogenase: adhE (FLP15_01430).
cis-3-Chloro-2-propene-1-ol => cis-3-Chloroallyl aldehyde. cis-3-Chloro-2-propene-1-ol + NAD+ <=> cis-3-Chloroallyl aldehyde + NADH + H+ (R05234, EC 1.1.1.1). Catalysed by acetaldehyde dehydrogenase / alcohol dehydrogenase: adhE.
